Organism: Oryza sativa ssp. japonica
Source: MapMan bin assignment (PLAZA 5.0)

Genes assigned to this bin (2):
- LOC4345200 (threonine--tRNA ligase, mitochondrial 1)
- LOC4329580 (threonine--tRNA ligase, chloroplastic/mitochondrial 2)

MapMan bin: Protein biosynthesis > aminoacyl-tRNA synthetase activities > threonine-tRNA ligase
Identifier: 17.2.19
Parent bin: Protein biosynthesis > aminoacyl-tRNA synthetase activities
